Cellular respiration > oxidative phosphorylation > ATP synthase complex > peripheral MF1 subcomplex
Spirodela polyrhiza, MapMan bin assignment (PLAZA 5.0)

Identifier: 2.4.6.2
Parent bin: Cellular respiration > oxidative phosphorylation > ATP synthase complex
Child terms with annotated genes: Cellular respiration > oxidative phosphorylation > ATP synthase complex > peripheral MF1 subcomplex > subunit beta (3); Cellular respiration > oxidative phosphorylation > ATP synthase complex > peripheral MF1 subcomplex > subunit gamma (1); Cellular respiration > oxidative phosphorylation > ATP synthase complex > peripheral MF1 subcomplex > subunit delta_ (1); Cellular respiration > oxidative phosphorylation > ATP synthase complex > peripheral MF1 subcomplex > subunit epsilon (1)

Cellular respiration > oxidative phosphorylation > ATP synthase complex > peripheral MF1 subcomplex > subunit beta (3):
- Spipo18G0029400
- Spipo19G0025000
- Spipo8G0060300

Cellular respiration > oxidative phosphorylation > ATP synthase complex > peripheral MF1 subcomplex > subunit gamma (1):
- Spipo6G0016700

Cellular respiration > oxidative phosphorylation > ATP synthase complex > peripheral MF1 subcomplex > subunit delta_ (1):
- Spipo30G0002500

Cellular respiration > oxidative phosphorylation > ATP synthase complex > peripheral MF1 subcomplex > subunit epsilon (1):
- Spipo10G0011500
